Pathway: Toluene degradation - Mycolicibacterium sarraceniae
KEGG pathway msar00623
Organism: Mycolicibacterium sarraceniae (Prokaryotes > Bacteria > Actinomycetota > Mycolicibacterium)
The steps and any description are KEGG's general ones. This genome's genes are matched to them by orthology.
Class: Metabolism > Xenobiotics biodegradation and metabolism

Reactions
- 3-Chloro-2-methyldienelactone => 3-Chloro-2-methylmaleylacetate. 3-Chloro-2-methyldienelactone + H2O <=> 3-Chloro-2-methylmaleylacetate (R09220, EC 3.1.1.45). Catalysed by carboxymethylenebutenolidase: MSAR_32910, MSAR_39620.
- 2-Chloro-5-methyl-cis-dienelactone => 2-Chloro-5-methylmaleylacetate. 2-Chloro-5-methyl-cis-dienelactone + H2O <=> 2-Chloro-5-methylmaleylacetate (R09222, EC 3.1.1.45). Catalysed by carboxymethylenebutenolidase: MSAR_32910, MSAR_39620.
